Flowering under drought stress

Organism: Oryza glumaepatula
Source: Plant Reactome R-OGU-9928785

Inferred computationally, by protein orthology, from the curated rice pathway; names of forms and residue numbers follow that pathway's proteins.

Parent pathway: Responses to stimuli: abiotic stimuli and stresses
Contains the pathways:
- Severe drought
- Mild drought

Genes (sub-pathways included) (18): OGLUM01G05830, OGLUM01G29060, OGLUM01G41660, OGLUM01G42750, OGLUM02G24630, OGLUM02G34210, OGLUM03G01750, OGLUM03G14900, OGLUM06G02740, OGLUM06G03910, OGLUM06G07500, OGLUM06G11540, OGLUM07G27420, OGLUM08G16260, OGLUM09G18650, OGLUM10G10050, OGLUM10G12240, OGLUM11G03020